One subsystem of EMBL GEMs Oceanivirga salmonicida AVG 2115, a genome-scale metabolic model of Oceanivirga salmonicida AVG 2115: 4 reactions and 3 genes.
The model file names no subsystems; reactions are grouped by the subsystem or pathway that their identifiers have in BiGG, VMH, KEGG or MetaCyc, so a group may be only a fragment of its pathway.

- L-Malate + NAD+ => CO2 + NADH + Pyruvate in the cytosol. Malic enzyme (NAD) (EC 1.1.1.39), encoded by WP_067142251.1.
- L-Malate + NADP+ => CO2 + NADPH + Pyruvate in the cytosol. Malic enzyme (NADP) (EC 1.1.1.40), encoded by WP_067142251.1.
- H2O + Diphosphate => H+ + 2 Phosphate in the cytosol. Inorganic diphosphatase (EC 3.6.1.1), encoded by WP_067140294.1.
- CO2 + H2O + Phosphoenolpyruvate => H+ + Oxaloacetate + Phosphate in the cytosol. Phosphoenolpyruvate carboxylase (EC 4.1.1.31), encoded by WP_067139744.1.

Genes: WP_067142251.1, WP_067140294.1, WP_067139744.1

Subsystem: Anaplerotic Reactions